Organism: Eucalyptus grandis
Source: MapMan bin assignment (MapMan 3, Phytozome 201)

Genes assigned to this bin (103):
EUGRSUZ_A00910, EUGRSUZ_B00480, EUGRSUZ_B01006, EUGRSUZ_B01007, EUGRSUZ_B01008, EUGRSUZ_B01259, EUGRSUZ_B01895, EUGRSUZ_C03166, EUGRSUZ_D01455, EUGRSUZ_E01219, EUGRSUZ_E01986, EUGRSUZ_F00557, EUGRSUZ_G00741, EUGRSUZ_G01505, EUGRSUZ_G01680, EUGRSUZ_H00706, EUGRSUZ_I00433, EUGRSUZ_I00824, EUGRSUZ_I00868, EUGRSUZ_J01116, EUGRSUZ_K00826, EUGRSUZ_K01475, EUGRSUZ_L00168, EUGRSUZ_L03237, LOC104414113,
LOC104414137, LOC104414855, LOC104415544, LOC104416273, LOC104419060, LOC104419061, LOC104421077, LOC104421080, LOC104421786, LOC104422331, LOC104422387, LOC104422965, LOC104423189, LOC104423191, LOC104423750, LOC104424188, LOC104424820, LOC104425677, LOC104426540, LOC104426798, LOC104426850, LOC104426965, LOC104428400, LOC104430887, LOC104432843,
LOC104433535, LOC104433653, LOC104433825, LOC104434588, LOC104435004, LOC104436680, LOC104437153, LOC104437242, LOC104438439, LOC104440621, LOC104441175, LOC104441266, LOC104441501, LOC104441680, LOC104442797, LOC104443382, LOC104444683, LOC104444884, LOC104445030, LOC104447659, LOC104449480, LOC104449972, LOC104450129, LOC104450352, LOC104450980,
LOC104452473, LOC104452656, LOC104452903, LOC104453097, LOC104453526, LOC104453553, LOC104453955, LOC104453985, LOC104454051, LOC104454224, LOC104454488, LOC104454542, LOC104456099, LOC104456474, LOC104456603, LOC104456749, LOC104456819, LOC104456952, LOC104457228, LOC104457398, XM_030624105.1, XM_030624583.1, XM_030626294.1, XM_030633101.1, XM_030635131.1,
XM_030635962.1, XM_030643982.1, XM_030651931.1

Further genes annotated to more specific terms (8):
LOC104419156, LOC104419944, LOC104433911, LOC104443974, LOC104449036, LOC104456093, XM_030645552.1, XM_030645553.1

MapMan bin: signalling > light
Identifier: 30.11
Parent bin: signalling
Child terms with annotated genes: signalling > light > COP9 signalosome (8)
